# Other glycan degradation - Xanthomonas arboricola
KEGG pathway xar00511
Organism: Xanthomonas arboricola (Prokaryotes > Bacteria > other Gammaproteobacteria > Xanthomonas)
Projected from a reference pathway through KEGG orthologs, so not all of it need apply to this organism.
Class: Metabolism > Glycan biosynthesis and metabolism

Genes:
XB05_16105: beta-galactosidase [K01190; EC 3.2.1.23]
XB05_01475: beta-galactosidase [K01190; EC 3.2.1.23]
XB05_20235: beta-galactosidase [K01190; EC 3.2.1.23]
XB05_10040: beta-hexosaminidase [K12373; EC 3.2.1.52]
XB05_10045: beta-mannosidase [K01192; EC 3.2.1.25]
XB05_10030: alpha-L-fucosidase [K01206; EC 3.2.1.51]
XB05_01465: alpha-L-fucosidase [K01206; EC 3.2.1.51]
XB05_03925: alpha/beta hydrolase [K15923; EC 3.2.1.51]
XB05_10160: N(4)-(beta-N-acetylglucosaminyl)-L-asparaginase [K01444; EC 3.5.1.26]
